Tetrahydrofolate biosynthesis in Mariprofundus ferrinatatus

Class: Cofactor biosynthesis. Proteins placed by automatic annotation (unreviewed entries).

Sub-pathway: 2-amino-4-hydroxy-6-hydroxymethyl-7,8-dihydropteridine diphosphate from 7,8-dihydroneopterin triphosphate
Step 3 of 4: dihydroneopterin aldolase (EC 4.1.2.25); 7,8-dihydroneopterin epimerase (EC 5.1.99.8). Genes: Ga0123462_1947 (A0A2K8LD07)
  7,8-dihydroneopterin = 6-hydroxymethyl-7,8-dihydropterin + glycolaldehyde [RHEA:10540]
  7,8-dihydroneopterin = 7,8-dihydromonapterin [RHEA:45328]

Sub-pathway: 7,8-dihydrofolate from 2-amino-4-hydroxy-6-hydroxymethyl-7,8-dihydropteridine diphosphate and 4-aminobenzoate
Step 1 of 2: dihydropteroate synthase (EC 2.5.1.15). Genes: Ga0123462_0273 (A0A2K8L1G9)
  (7,8-dihydropterin-6-yl)methyl diphosphate + 4-aminobenzoate = 7,8-dihydropteroate + diphosphate [RHEA:19949]

Sub-pathway: 5,6,7,8-tetrahydrofolate from 7,8-dihydrofolate
Step 1 of 1: dihydrofolate reductase (EC 1.5.1.3). Genes: Ga0123462_2014 (A0A2K8LAC1)
  (6S)-5,6,7,8-tetrahydrofolate + NADP(+) = 7,8-dihydrofolate + NADPH + H(+) [RHEA:15009]

Not placed at a step:
Other members. Genes: Ga0123462_0618 (A0A2K8L2E6), Ga0123462_1946 (A0A2K8L6C0)
